KDO(2)-lipid A biosynthesis in Methylococcus geothermalis

Class: Glycolipid biosynthesis. Proteins placed by automatic annotation (unreviewed entries).

Other members. Genes: acpP (GNH96_07150, A0A858Q7D9)
